L-cysteine biosynthesis in Geodermatophilus africanus

Class: Amino-acid biosynthesis. Proteins placed by automatic annotation (unreviewed entries).

Sub-pathway: L-cysteine from L-homocysteine and L-serine
Step 1 of 2: cystathionine beta-synthase (EC 4.2.1.22). Genes: SAMN05660209_01237 (A0A1H3EIV9)
  L-homocysteine + L-serine = L,L-cystathionine + H2O [RHEA:10112]
